Organism: Methanospirillum stamsii. Proteins placed by automatic annotation (unreviewed entries).

Sub-pathway: UDP from UMP (UMPK route)
Step 1 of 1: UMP kinase (EC 2.7.4.22). Genes: pyrH (DLD82_07720, A0A2V2N3N5)
  UMP + ATP = UDP + ADP [RHEA:24400]

Sub-pathway: CTP from UDP
Step 2 of 2: CTP synthase (glutamine hydrolyzing) (EC 6.3.4.2). Genes: pyrG (DLD82_06165, A0A2V2NIL3)
  UTP + L-glutamine + ATP + H2O = CTP + L-glutamate + ADP + phosphate + 2 H(+) [RHEA:26426]
  UTP + NH4(+) + ATP = CTP + ADP + phosphate + 2 H(+) [RHEA:16597]
  L-glutamine + H2O = L-glutamate + NH4(+) [RHEA:15889]

Pathway: CTP biosynthesis via de novo pathway (pyrimidine metabolism) in Methanospirillum stamsii.
